Organism: Lactococcus allomyrinae. Proteins placed by automatic annotation (unreviewed entries).

Other members. Genes: efp (D7I46_00715, A0A387BF59)

Pathway: polypeptide chain elongation (protein biosynthesis) in Lactococcus allomyrinae.
